Biotin biosynthesis in Paenibacillus beijingensis

Class: Cofactor biosynthesis. Proteins placed by automatic annotation (unreviewed entries).

Sub-pathway: 7,8-diaminononanoate from 8-amino-7-oxononanoate (SAM route)
Step 1 of 1: adenosylmethionine--8-amino-7-oxononanoate transaminase (EC 2.6.1.62). Genes: bioA (VN24_09155, A0A0D5NR64)
  (8S)-8-amino-7-oxononanoate + S-adenosyl-L-methionine = S-adenosyl-4-methylsulfanyl-2-oxobutanoate + (7R,8S)-7,8-diammoniononanoate [RHEA:16861]

Sub-pathway: biotin from 7,8-diaminononanoate
Step 1 of 2: dethiobiotin synthase (EC 6.3.3.3). Genes: bioD (VN24_09150, A0A0D5NQQ7)
  (7R,8S)-7,8-diammoniononanoate + CO2 + ATP = (4R,5S)-dethiobiotin + ADP + phosphate + 3 H(+) [RHEA:15805]
Step 2 of 2: biotin synthase (EC 2.8.1.6). Genes: bioB (VN24_09145, A0A0D5NHZ6)
  (4R,5S)-dethiobiotin + (sulfur carrier)-SH + 2 reduced [2Fe-2S]-[ferredoxin] + 2 S-adenosyl-L-methionine = (sulfur carrier)-H + biotin + 2 5'-deoxyadenosine + 2 L-methionine + 2 oxidized [2Fe-2S]-[ferredoxin] [RHEA:22060]

Not placed at a step:
Member: malonyl-[acyl-carrier protein] O-methyltransferase (EC 2.1.1.197). Genes: bioC (VN24_09130, A0A0D5NIC0)
  malonyl-[ACP] + S-adenosyl-L-methionine = malonyl-[ACP] methyl ester + S-adenosyl-L-homocysteine [RHEA:17105]
Member: 8-amino-7-oxononanoate synthase (EC 2.3.1.47). Genes: VN24_09140 (A0A0D5NH64)
  6-carboxyhexanoyl-[ACP] + L-alanine + H(+) = (8S)-8-amino-7-oxononanoate + holo-[ACP] + CO2 [RHEA:42288]
